Target: Krt18
Organism: Rattus norvegicus (translated from human by orthology)
Evidence: text mining, prediction, high-throughput screens or automatic expansion of pathway diagrams; not curated as such by hand
Identifier: Q5BJY9
Protein name: Keratin, type I cytoskeletal 18

Text-mined or predicted regulation:
1. A6IVE4 acts on Krt18 [REACH; PMID 21877197]
2. Clcn3 (H(+)/Cl(-) exchange transporter 3) acts on Krt18 [Sparser; PMID 25537517]
3. Egf acts on Krt18 [Sparser; PMID 25537517]
4. Jun (Transcription factor Jun) induces transcription of Krt18 [ExTRI, RegNetwork, TRED, DoRothEA confidence D; PMID 1696235, 18941637, 7526151]
5. Fos (Protein c-Fos) induces transcription of Krt18 [ExTRI, PAZAR, DoRothEA confidence D; PMID 1696235]
6. Hnf1b (Hepatocyte nuclear factor 1-beta) induces transcription of Krt18 [ExTRI; PMID 15987600]
7. Transcription factors without a cited paper, each regulates transcription of Krt18: A0A0G2JXN7, A6JIQ4, Batf, Bcl11a, Ebf1, Mef2a, Mef2c, Pax5, Spi1, Tcf12, Zeb1 [ENCODE-distal]; A0A8I5ZMQ8 [ENCODE-distal, PAZAR, DoRothEA confidence D]; A6HRJ3, A6JXS1, Brf2, Cdx2, Esrra, Foxm1, Jund, Klf5, Mbd3, Nr1h2, Nr2f2, Pax6, Tfap2a, Zc3h8 [ReMap, DoRothEA confidence D]; A6JNT8, Nr3c1 [ENCODE-proximal]; Egr1, Foxp1, Hnf4a, Prdm14, Rara [PAZAR, DoRothEA confidence D]; Ep300 [ENCODE-distal, ENCODE-proximal]; Ets1, Ets2 [RegNetwork, TRED, DoRothEA confidence D]; Fosl2 [ENCODE-proximal, ReMap, DoRothEA confidence D]; Foxa1, Tfap2c [ARACNe-GTEx, ENCODE-proximal, PAZAR, DoRothEA confidence D]; Gata3 [ENCODE-proximal, PAZAR, DoRothEA confidence D]; Gata6, Nr5a2, Sox9, Tead4 [ARACNe-GTEx, ReMap, DoRothEA confidence C]
8. Phosphorylation at Thr12 by Rps6kb2 [PhosphoNetworks]
9. Phosphorylation at Ser35 by Rps6kb2 [PhosphoNetworks]
10. Phosphorylation at Ser52 by Rps6kb2 [PhosphoNetworks]
11. Phosphorylation at Ser60 by Rps6kb2 [PhosphoNetworks]
12. Phosphorylation at Ser102 by Camk4 [PhosphoNetworks]